Organism: Fusarium circinatum. Proteins placed by automatic annotation (unreviewed entries).

Sub-pathway: N-acetyl-alpha-D-glucosamine 1-phosphate from alpha-D-glucosamine 6-phosphate (route I)
Step 1 of 2: glucosamine-phosphate N-acetyltransferase (EC 2.3.1.4). Genes: FCIRC_7798 (A0A8H5TTZ4), FCIRC_3963 (A0A8H5U5M9)
  D-glucosamine 6-phosphate + acetyl-CoA = N-acetyl-D-glucosamine 6-phosphate + CoA + H(+) [RHEA:10292]
Step 2 of 2: phosphoacetylglucosamine mutase (EC 5.4.2.3). Genes: FCIRC_1826 (A0A8H5UM21)
  N-acetyl-alpha-D-glucosamine 1-phosphate = N-acetyl-D-glucosamine 6-phosphate [RHEA:23804]

Sub-pathway: alpha-D-glucosamine 6-phosphate from D-fructose 6-phosphate
Step 1 of 1: glutamine--fructose-6-phosphate transaminase (isomerizing) (EC 2.6.1.16). Genes: FCIRC_11939 (A0A8H5WKB0)
  D-fructose 6-phosphate + L-glutamine = D-glucosamine 6-phosphate + L-glutamate [RHEA:13237]

Not placed at a step:
Other members. Genes: FCIRC_6319 (A0A8H5TVF9)

Pathway: UDP-N-acetyl-alpha-D-glucosamine biosynthesis (nucleotide-sugar biosynthesis) in Fusarium circinatum.
